Protein homeostasis > ubiquitin-proteasome system > 26S proteasome > 19S regulatory particle > non-ATPase components > regulatory component RPN1
Capsicum annuum, MapMan bin assignment (PLAZA 5.0)

Identifier: 19.2.5.2.2.1
Parent bin: Protein homeostasis > ubiquitin-proteasome system > 26S proteasome > 19S regulatory particle > non-ATPase components

Genes assigned to this bin (2):
- CAN.G209.5
- CAN.G782.27
